Gut microbiome atlas model msp_0699: Butanoate metabolism
Organism: unclassified Clostridiales 4 (metagenomic species pangenome msp_0699)
4 reactions.
The model file names no subsystems; reactions are grouped by the subsystem or pathway that their identifiers have in BiGG, VMH, KEGG or MetaCyc, so a group may be only a fragment of its pathway.

reaction | equation | compartment | EC | gene rule | PMID
4-Hydroxybutanoate:NAD+ oxidoreductase | NADH + H+ + 4-Oxobutanoate => NAD + 4-Hydroxybutanoate | cytosol | 1.1.1.61 | - | -
acetyl-CoA: 4-hydroxybutanoate CoA transferase | Acetyl-CoA + 4-Hydroxybutanoate <=> Acetate + 4-Hydroxybutyryl-CoA | cytosol | 2.8.3.- | - | -
4-hydroxybutyryl-CoA dehydratase | 4-Hydroxybutyryl-CoA <=> H2O + 3-Butenoyl-CoA | cytosol | 4.2.1.120 | - | -
Vinylacetyl-CoA delta3-delta2-isomerase | 3-Butenoyl-CoA <=> Crotonyl-CoA | cytosol | 5.3.3.3 | - | -